L-lysine degradation via saccharopine pathway in Sphingobacterium yanglingense

Class: Amino-acid degradation. Proteins placed by automatic annotation (unreviewed entries).

Sub-pathway: glutaryl-CoA from L-lysine
Step 6 of 6: dihydrolipoyllysine-residue succinyltransferase (EC 2.3.1.61). Genes: CLV99_2567 (A0A4R6WC96)
  N(6)-[(R)-dihydrolipoyl]-L-lysyl-[protein] + succinyl-CoA = N(6)-[(R)-S(8)-succinyldihydrolipoyl]-L-lysyl-[protein] + CoA [RHEA:15213]
